7-cyano-7-deazaguanine biosynthesis in Hwanghaeella grinnelliae

Class: Purine metabolism. Proteins placed by automatic annotation (unreviewed entries).

Member: 6-carboxytetrahydropterin synthase (EC 4.1.2.50). Genes: EOI86_07835 (A0A437QX89)
  7,8-dihydroneopterin 3'-triphosphate + H2O = 6-carboxy-5,6,7,8-tetrahydropterin + triphosphate + acetaldehyde + 2 H(+) [RHEA:27966]
